A KEGG organism pathway
Organism: Aeromonas schubertii (Prokaryotes > Bacteria > other Gammaproteobacteria > Aeromonas)
Projected from a reference pathway through KEGG orthologs, so not all of it need apply to this organism.
Only part of this genome's gene assignments is listed here.

## Reaction sequence 1
1. L-Aspartate => Iminoaspartate. L-Aspartate + Oxygen <=> Iminoaspartate + Hydrogen peroxide (R00481, EC 1.4.3.16). Catalysed by L-aspartate oxidase: nadB (WL1483_1979).
2. Iminoaspartate => Quinolinate. Quinolinate + 2 H2O + Orthophosphate <=> Iminoaspartate + Glycerone phosphate (R04292, EC 2.5.1.72). Catalysed by quinolinate synthase: nadA (WL1483_1122).
3. Quinolinate => Nicotinate D-ribonucleotide. Nicotinate D-ribonucleotide + Diphosphate + CO2 <=> Quinolinate + 5-Phospho-alpha-D-ribose 1-diphosphate (R03348, EC 2.4.2.19). Catalysed by nicotinate-nucleotide pyrophosphorylase (carboxylating): nadC (WL1483_3425).
4. Nicotinate D-ribonucleotide <=> Deamino-NAD+. ATP + Nicotinate D-ribonucleotide <=> Diphosphate + Deamino-NAD+ (R03005, EC 2.7.7.18). Catalysed by nicotinate-nucleotide adenylyltransferase: nadD (WL1483_3419).
5. Deamino-NAD+ => NAD+. ATP + Deamino-NAD+ + L-Glutamine + H2O <=> AMP + Diphosphate + NAD+ + L-Glutamate (R00257, EC 6.3.5.1). Catalysed by NAD+ synthase (glutamine-hydrolysing): nadE (WL1483_2153).

## Further reactions
Succinate semialdehyde => Succinate. Succinate semialdehyde + NAD+ + H2O <=> Succinate + NADH + H+ (R00713, EC 1.2.1.16). Catalysed by succinate-semialdehyde dehydrogenase / glutarate-semialdehyde dehydrogenase: davD (WL1483_3169).
Succinate semialdehyde => Succinate. Succinate semialdehyde + NADP+ + H2O <=> Succinate + NADPH + H+ (R00714, EC 1.2.1.16, 1.2.1.79). Catalysed by succinate-semialdehyde dehydrogenase / glutarate-semialdehyde dehydrogenase: davD.
Nicotinate D-ribonucleotide <=> Nicotinate. Nicotinate D-ribonucleotide + Diphosphate + ADP + Orthophosphate <=> Nicotinate + 5-Phospho-alpha-D-ribose 1-diphosphate + ATP + H2O + H+ (R01724, EC 6.3.4.21). Catalysed by nicotinate phosphoribosyltransferase: pncB (WL1483_2782).
Nicotinate D-ribonucleotide => Nicotinate D-ribonucleoside. Nicotinate D-ribonucleotide + H2O <=> Nicotinate D-ribonucleoside + Orthophosphate (R03346, EC 3.1.3.5). Catalysed by 5'-nucleotidase: WL1483_806, WL1483_879; 5'-nucleotidase: nagD (WL1483_327); 5'/3'-nucleotidase: surE (WL1483_4316); 5'-nucleotidase / UDP-sugar diphosphatase: nutA (WL1483_1128).
Nicotinate D-ribonucleoside <=> Nicotinate. Nicotinate D-ribonucleoside + Orthophosphate <=> Nicotinate + alpha-D-Ribose 1-phosphate + H+ (R02295, EC 2.4.2.1). Catalysed by purine-nucleoside phosphorylase: deoD3 (WL1483_2569), deoD (WL1483_640).
Deamino-NAD+ => Nicotinate D-ribonucleotide. Deamino-NAD+ + H2O <=> AMP + Nicotinate D-ribonucleotide (R03004, EC 3.6.1.9). Catalysed by nucleoside triphosphate diphosphatase: mazG (WL1483_383).
Nicotinamide => Nicotinate. Nicotinamide + H2O <=> Nicotinate + Ammonia (R01268, EC 3.5.1.19). Catalysed by nicotinamidase/pyrazinamidase: WL1483_2519.
NAD+ => Nicotinamide D-ribonucleotide. NAD+ + H2O <=> AMP + Nicotinamide D-ribonucleotide (R00103, EC 3.6.1.9). Catalysed by nucleoside triphosphate diphosphatase: mazG.
Nicotinamide D-ribonucleotide <=> NAD+. ATP + Nicotinamide D-ribonucleotide <=> Diphosphate + NAD+ (R00137, EC 2.7.7.18). Catalysed by nicotinate-nucleotide adenylyltransferase: nadD.
NAD+ => NADP+. ATP + NAD+ <=> ADP + NADP+ (R00104, EC 2.7.1.23). Catalysed by NAD+ kinase: nadK (WL1483_4087).
NAD+ => Nicotinamide. NAD+ + Histone N6-acetyl-L-lysine + H2O <=> Nicotinamide + Histone-L-lysine + O-Acetyl-ADP-ribose + H+ (R10633, EC 2.3.1.286). Catalysed by NAD-dependent protein deacetylase/lipoamidase: cobB (WL1483_3849).
NAD+ => Nicotinamide. NAD+ + Protein N6-acetyl-L-lysine + H2O <=> Nicotinamide + Protein lysine + O-Acetyl-ADP-ribose + H+ (R10634, EC 2.3.1.286). Catalysed by NAD-dependent protein deacetylase/lipoamidase: cobB.
NAD+ <=> NADP+. NADPH + NAD+ + H+ <=> NADP+ + NADH + H+ (R13176, EC 7.1.1.1). Catalysed by proton-translocating NAD(P)+ transhydrogenase subunit alpha: pntA (WL1483_2902); proton-translocating NAD(P)+ transhydrogenase subunit beta: pntB (WL1483_2012).
Nicotinamide D-ribonucleotide => Nicotinate D-ribonucleotide. Nicotinamide D-ribonucleotide + H2O <=> Nicotinate D-ribonucleotide + Ammonia (R02322, EC 3.5.1.42). Catalysed by nicotinamide-nucleotide amidase: pncC (WL1483_136).
Nicotinamide D-ribonucleotide => Nicotinamide-beta-riboside. Nicotinamide D-ribonucleotide + H2O <=> Nicotinamide-beta-riboside + Orthophosphate (R02323, EC 3.1.3.5). Catalysed by 5'-nucleotidase: WL1483_806, WL1483_879; 5'-nucleotidase: nagD; 5'/3'-nucleotidase: surE; 5'-nucleotidase / UDP-sugar diphosphatase: nutA.
Nicotinamide-beta-riboside <=> Nicotinamide. Nicotinamide-beta-riboside + Orthophosphate <=> Nicotinamide + alpha-D-Ribose 1-phosphate (R02294, EC 2.4.2.1). Catalysed by purine-nucleoside phosphorylase: deoD3, deoD.

The pathway described above: Nicotinate and nicotinamide metabolism - Aeromonas schubertii
KEGG pathway asr00760
Class: Metabolism > Metabolism of cofactors and vitamins

## Modules complete in this genome
NAD biosynthesis, aspartate => quinolinate => NAD (M00115)
